# Caprolactam degradation - Aeromonas oralensis
KEGG pathway aoj00930
Organism: Aeromonas oralensis (Prokaryotes > Bacteria > other Gammaproteobacteria > Aeromonas)
The steps and any description are KEGG's general ones. This genome's genes are matched to them by orthology.
Only part of this genome's gene assignments is listed here.
Class: Metabolism > Xenobiotics biodegradation and metabolism

Reactions
- 5-Carboxy-2-pentenoyl-CoA => (3S)-3-Hydroxyadipyl-CoA. 5-Carboxy-2-pentenoyl-CoA + H2O <=> (3S)-3-Hydroxyadipyl-CoA (R06942, EC 4.2.1.17). Catalysed by 3-hydroxyacyl-CoA dehydrogenase / enoyl-CoA hydratase / 3-hydroxybutyryl-CoA epimerase: fadJ (ACPDZI_10490); 3-hydroxyacyl-CoA dehydrogenase / enoyl-CoA hydratase / 3-hydroxybutyryl-CoA epimerase / enoyl-CoA isomerase: fadB (ACPDZI_23175).
- (3S)-3-Hydroxyadipyl-CoA => 3-Oxoadipyl-CoA. (3S)-3-Hydroxyadipyl-CoA + NAD+ <=> 3-Oxoadipyl-CoA + NADH + H+ (R06941, EC 1.1.1.35). Catalysed by 3-hydroxyacyl-CoA dehydrogenase / enoyl-CoA hydratase / 3-hydroxybutyryl-CoA epimerase: fadJ; 3-hydroxyacyl-CoA dehydrogenase / enoyl-CoA hydratase / 3-hydroxybutyryl-CoA epimerase / enoyl-CoA isomerase: fadB.
